A KEGG organism pathway
Organism: Chlorocebus sabaeus (green monkey) (Eukaryotes > Animals > Mammals > Primates)
The steps and any description are KEGG's general ones. This genome's genes are matched to them by orthology.

Interactions and regulation (reference wiring, genes placed by orthology)
- EP300/CREBBP binds HIF1A/EPAS1.
- HIF1A/EPAS1 induces expression of SLC2A1, VEGFA, TGFB1/TGFB2/TGFB3, PDGFB and TGFA.
- EGLN3/EGLN1/EGLN2 activates HIF1A/EPAS1.
- ARNT/ARNT2 binds HIF1A/EPAS1.
- HGF activates MET.
- MET activates GAB1 by phosphorylation.
- MET activates GRB2.
- GRB2 activates SOS1/SOS2.
- GAB1 activates PIK3CA group (PIK3CA, PIK3CD, PIK3CB, PIK3R1, PIK3R3, PIK3R2), CRKL/CRK, PTPN11 and GRB2.
- PTPN11 acts indirectly on MAPK1/MAPK3.
- MAPK1/MAPK3 activates ETS1 and JUN by phosphorylation.
- CRKL/CRK activates RAPGEF1.
- RAPGEF1 activates RAP1A/RAP1B/103215555 [RAP1B].
- PIK3CA group acts indirectly on AKT1/AKT3/AKT2.
- AKT1/AKT3/AKT2 inhibits BAD.
- BRAF/RAF1/ARAF activates MAP2K1/MAP2K2 by phosphorylation.
- MAP2K1/MAP2K2 activates MAPK1/MAPK3 by phosphorylation.
- RAC1 activates PAK1 group (PAK1, PAK2, PAK3, PAK4, PAK5, PAK6).
- CDC42 activates PAK1 group.
- Fumarate inhibits EGLN3/EGLN1/EGLN2.

Genes
- PIK3CA (103221212): phosphatidylinositol-4,5-bisphosphate 3-kinase catalytic subunit alpha [K00922; EC 2.7.1.153]
- PIK3CD (103225637): phosphatidylinositol-4,5-bisphosphate 3-kinase catalytic subunit delta [K00922; EC 2.7.1.153]
- PIK3CB (103241599): phosphatidylinositol-4,5-bisphosphate 3-kinase catalytic subunit beta [K00922; EC 2.7.1.153]
- FH (103230849): fumarate hydratase [K01679; EC 4.2.1.2]
- BAD (103233293): BCL2 associated agonist of cell death [K02158]
- PIK3R1 (103222594): phosphoinositide-3-kinase regulatory subunit 1 [K02649]
- PIK3R3 (103224900): phosphoinositide-3-kinase regulatory subunit 3 [K02649]
- PIK3R2 (103234391): phosphoinositide-3-kinase regulatory subunit 2 [K02649]
- ETS1 (103248809): ETS proto-oncogene 1, transcription factor [K02678]
- HRAS (103246363): HRas proto-oncogene, GTPase [K02833]
- SOS1 (103220440): SOS Ras/Rac guanine nucleotide exchange factor 1 [K03099]
- SOS2 (103228953): SOS Ras/Rho guanine nucleotide exchange factor 2 [K03099]
- RBX1 (103223367): ring-box 1 [K03868; EC 2.3.2.32]
- CUL2 (103238109): cullin 2 [K03870]
- VHLL (103223849): von Hippel-Lindau tumor suppressor like [K03871]
- VHL (103227999): von Hippel-Lindau tumor suppressor [K03871]
- ELOC (103236978): elongin [K03872]
- 103218574: transcription elongation factor [K03873]
- ELOB (103226961): elongin [K03873]
- RAP1A (103224221): RAP1A, member of RAS oncogene family [K04353]
- GRB2 (103243048): growth factor receptor bound protein 2 [K04364]
- BRAF (103227022): B-Raf proto-oncogene, serine/threonine kinase [K04365; EC 2.7.11.1]
- RAF1 (103228031): Raf-1 proto-oncogene, serine/threonine kinase [K04366; EC 2.7.11.1]
- MAP2K1 (103245451): mitogen-activated protein kinase kinase 1 [K04368; EC 2.7.12.2]
- MAP2K2 (103233717): mitogen-activated protein kinase kinase 2 [K04369; EC 2.7.12.2]
- MAPK1 (103222941): mitogen-activated protein kinase 1 [K04371; EC 2.7.11.24]
- MAPK3 (103230532): mitogen-activated protein kinase 3 [K04371; EC 2.7.11.24]
- RAC1 (103246815): ras-related C3 botulinum toxin substrate 1 (rho family, small GTP binding protein Rac1) [K04392]
- CDC42 (103225423): cell division cycle 42 [K04393]
- PAK1 (103248093): p21 (RAC1) activated kinase 1 [K04409; EC 2.7.11.1]
- PAK2 (103242063): p21 (RAC1) activated kinase 2 [K04410; EC 2.7.11.1]
- CRKL (103222955): CRK like proto-oncogene, adaptor protein [K04438]
- CRK (103242119): CRK proto-oncogene, adaptor protein [K04438]
- JUN (103224726): Jun proto-oncogene, AP-1 transcription factor subunit [K04448]
- AKT1 (103229784): AKT serine/threonine kinase 1 [K04456; EC 2.7.11.1]
- AKT3 (103230869): AKT serine/threonine kinase 3 [K04456; EC 2.7.11.1]
- AKT2 (103234702): AKT serine/threonine kinase 2 [K04456; EC 2.7.11.1]
- EP300 (103223371): E1A binding protein p300 [K04498; EC 2.3.1.48]
- CREBBP (103231770): CREB binding protein [K04498; EC 2.3.1.48]
- MET (103226771): MET proto-oncogene, receptor tyrosine kinase [K05099; EC 2.7.10.1]
- VEGFA (103221446): vascular endothelial growth factor [K05448]
- HGF (103226643): hepatocyte growth factor [K05460]
- PAK3 (103232488): p21 (RAC1) activated kinase 3 [K05733; EC 2.7.11.1]
- PAK4 (103234655): p21 (RAC1) activated kinase 4 [K05734; EC 2.7.11.1]
- PAK6 (103245847): p21 (RAC1) activated kinase 6 [K05735; EC 2.7.11.1]
- PAK5 (103246560): p21 (RAC1) activated kinase 5 [K05736; EC 2.7.11.1]
- RAPGEF1 (103239727): Rap guanine nucleotide exchange factor 1 [K06277]
- CDKN1A (103221583): cyclin dependent kinase inhibitor 1A [K06625]
- PTPN11 (103239151): protein tyrosine phosphatase, non-receptor type 11 [K07293; EC 3.1.3.48]
- SLC2A1 (103224987): solute carrier family 2 member 1 [K07299]
- KRAS (103218763): KRAS proto-oncogene, GTPase [K07827]
- NRAS (103224167): neuroblastoma RAS viral oncogene homolog [K07828]
- 103215555: ras-related protein Rap-1b [K07836]
- RAP1B (103238680): RAP1B, member of RAS oncogene family [K07836]
- HIF1A (103229134): hypoxia inducible factor 1 alpha subunit [K08268]
- TGFA (103220091): transforming growth factor alpha [K08774]
- ARAF (103231895): A-Raf proto-oncogene, serine/threonine kinase [K08845; EC 2.7.11.1]
- EPAS1 (103220342): endothelial PAS domain protein 1 [K09095]
- ARNT (103247208): aryl hydrocarbon receptor nuclear translocator [K09097]
- TFE3 (103231961): transcription factor binding to IGHM enhancer 3 [K09105]
- EGLN3 (103228800): egl-9 family hypoxia inducible factor 3 [K09592; EC 1.14.11.29]
- EGLN1 (103230756): egl-9 family hypoxia inducible factor 1 [K09592; EC 1.14.11.29]
- EGLN2 (103234719): egl-9 family hypoxia inducible factor 2 [K09592; EC 1.14.11.29]
- GAB1 (103236312): GRB2 associated binding protein 1 [K09593]
- FLCN (103242467): folliculin [K09594]
- PRCC (103223824): papillary renal cell carcinoma (translocation-associated) [K13105]
- TGFB1 (103234729): transforming growth factor beta 1 [K13375]
- TGFB2 (103230082): transforming growth factor beta 2 [K13376]
- TGFB3 (103229367): transforming growth factor beta 3 [K13377]
- ARNT2 (103245222): aryl hydrocarbon receptor nuclear translocator 2 [K15589]
- PDGFB (103223339): platelet derived growth factor subunit [K17386]

Name of this pathway: Renal cell carcinoma - Chlorocebus sabaeus (green monkey)
KEGG pathway csab05211
Class: Human Diseases > Cancer: specific types

Renal cell cancer (RCC) accounts for ~3% of human malignancies and its incidence appears to be rising. Although most cases of RCC seem to occur sporadically, an inherited predisposition to renal cancer accounts for 1-4% of cases. RCC is not a single disease, it has several morphological subtypes. Conventional RCC (clear cell RCC) accounts for ~80% of cases, followed by papillary RCC (10-15%), chromophobe RCC (5%), and collecting duct RCC (<1%). Genes potentially involved in sporadic neoplasms of each particular type are VHL, MET, BHD, and FH respectively. In the absence of VHL, hypoxia-inducible factor alpha (HIF-alpha) accumulates, leading to production of several growth factors, including vascular endothelial growth factor and platelet-derived growth factor. Activated MET mediates a number of biological effects including motility, invasion of extracellular matrix, cellular transformation, prevention of apoptosis and metastasis formation. Loss of functional FH leads to accumulation of fumarate in the cell, triggering inhibition of HPH and preventing targeted pVHL-mediated degradation of HIF-alpha. BHD mutations cause the Birt-Hogg-Dube syndrome and its associated chromophobe, hybrid oncocytic, and conventional (clear cell) RCC.
